Organism: Christiangramia sabulilitoris. Proteins placed by automatic annotation (unreviewed entries).

Sub-pathway: adenosylcobalamin from cob(II)yrinate a,c-diamide
Step 2 of 7: corrinoid adenosyltransferase (EC 2.5.1.17). Genes: FGM01_10545 (A0A550HYY0)
  2 cob(II)yrinate a,c diamide + reduced [electron-transfer flavoprotein] + 2 ATP = 2 adenosylcob(III)yrinate a,c-diamide + 2 triphosphate + oxidized [electron-transfer flavoprotein] + 3 H(+) [RHEA:11528]
  2 cob(II)alamin + reduced [electron-transfer flavoprotein] + 2 ATP = 2 adenosylcob(III)alamin + 2 triphosphate + oxidized [electron-transfer flavoprotein] + 3 H(+) [RHEA:28671]

Pathway: adenosylcobalamin biosynthesis (cofactor biosynthesis) in Christiangramia sabulilitoris.
